Organism: Pseudomonas putida. Proteins placed by automatic annotation (unreviewed entries).

Member: glutathione gamma-glutamate hydrolase (EC 3.4.19.13); gamma-glutamyltransferase (EC 2.3.2.2). Genes: KF715C_ch50440 (A0A1L7NJJ4)
  an S-substituted glutathione + H2O = an S-substituted L-cysteinylglycine + L-glutamate [RHEA:59468]
  an N-terminal (5-L-glutamyl)-[peptide] + an alpha-amino acid = 5-L-glutamyl amino acid + an N-terminal L-alpha-aminoacyl-[peptide] [RHEA:23904]
  glutathione + H2O = L-cysteinylglycine + L-glutamate [RHEA:28807]
Member: glutathione gamma-glutamate hydrolase (EC 3.4.19.13); gamma-glutamyltransferase (EC 2.3.2.2). Genes: KF715C_ch30200 (A0A1L7NDS2)
  an S-substituted glutathione + H2O = an S-substituted L-cysteinylglycine + L-glutamate [RHEA:59468]
  glutathione + H2O = L-cysteinylglycine + L-glutamate [RHEA:28807]
  an N-terminal (5-L-glutamyl)-[peptide] + an alpha-amino acid = 5-L-glutamyl amino acid + an N-terminal L-alpha-aminoacyl-[peptide] [RHEA:23904]

Pathway: glutathione metabolism (sulfur metabolism) in Pseudomonas putida.
